Organism: Glycine max
Source: PlantRegMap (part 1 of 2)
Method: promoter motif matches that lie in conserved elements or pass the FunTFBS conservation filter

Targets with a functional binding site (FunTFBS) (838):
Glyma.07G086100, Glyma.06G251200, Glyma.18G185600, Glyma.09G000500, Glyma.08G215800, Glyma.05G041300, Glyma.05G107900, Glyma.02G311400, Glyma.06G162500, Glyma.02G027500, Glyma.19G248500, Glyma.06G118100, Glyma.12G237000, Glyma.08G215700, Glyma.07G038000, Glyma.19G094200, Glyma.07G141600, Glyma.03G159800, Glyma.08G136900, Glyma.05G081300, Glyma.20G069000, Glyma.12G015600, Glyma.05G132900, Glyma.20G179400, Glyma.07G082600,
Glyma.13G011500, Glyma.17G015400, Glyma.03G173400, Glyma.18G148400, Glyma.15G170300, Glyma.13G000800, Glyma.06G037600, Glyma.11G171200, Glyma.15G000300, Glyma.07G215400, Glyma.06G035100, Glyma.04G046100, Glyma.14G104500, Glyma.19G131200, Glyma.11G115400, Glyma.20G189000, Glyma.18G146200, Glyma.16G164000, Glyma.10G182900, Glyma.06G151000, Glyma.02G190200, Glyma.01G144200, Glyma.09G004600, Glyma.03G252800, Glyma.08G147700,
Glyma.17G117600, Glyma.14G078300, Glyma.11G199800, Glyma.20G064800, Glyma.17G006000, Glyma.19G095100, Glyma.04G121900, Glyma.07G224000, Glyma.20G000900, Glyma.15G093100, Glyma.05G028800, Glyma.08G017200, Glyma.13G307900, Glyma.15G094600, Glyma.01G096600, Glyma.16G067100, Glyma.09G095400, Glyma.14G185200, Glyma.06G100400, Glyma.09G157200, Glyma.11G197900, Glyma.06G166600, Glyma.14G166500, Glyma.17G185800, Glyma.01G037300,
Glyma.09G143400, Glyma.18G249200, Glyma.12G112700, Glyma.17G186700, Glyma.15G108600, Glyma.18G176400, Glyma.10G178900, Glyma.16G051400, Glyma.04G079100, Glyma.15G036500, Glyma.19G250400, Glyma.02G180300, Glyma.03G060700, Glyma.11G232000, Glyma.05G180300, Glyma.13G076600, Glyma.03G250000, Glyma.20G212600, Glyma.08G087300, Glyma.05G031600, Glyma.13G284500, Glyma.14G138900, Glyma.16G006800, Glyma.13G239300, Glyma.17G244800,
Glyma.20G019400, Glyma.17G002800, Glyma.06G124300, Glyma.11G047900, Glyma.11G028900, Glyma.09G195800, Glyma.15G112300, Glyma.13G204300, Glyma.07G091000, Glyma.11G045200, Glyma.18G102500, Glyma.10G270300, Glyma.08G335900, Glyma.06G067800, Glyma.20G035100, Glyma.16G195900, Glyma.16G112300, Glyma.15G044800, Glyma.05G186800, Glyma.02G167900, Glyma.01G072500, Glyma.19G158800, Glyma.09G110400, Glyma.03G232500, Glyma.17G226800,
Glyma.05G211800, Glyma.11G067300, Glyma.18G288000, Glyma.20G094400, Glyma.10G259800, Glyma.03G103000, Glyma.13G107900, Glyma.05G052000, Glyma.07G218300, Glyma.20G042800, Glyma.19G205500, Glyma.06G043800, Glyma.16G041400, Glyma.01G044300, Glyma.20G183700, Glyma.12G203100, Glyma.06G101100, Glyma.07G177200, Glyma.04G022700, Glyma.05G106900, Glyma.01G154500, Glyma.20G124400, Glyma.17G026300, Glyma.09G241000, Glyma.11G122000,
Glyma.18G253900, Glyma.19G245200, Glyma.18G181000, Glyma.17G255800, Glyma.20G069900, Glyma.06G166200, Glyma.13G024300, Glyma.06G028500, Glyma.20G103100, Glyma.10G111300, Glyma.04G244600, Glyma.06G311100, Glyma.08G224700, Glyma.19G086600, Glyma.07G150100, Glyma.16G143300, Glyma.09G142100, Glyma.12G218800, Glyma.19G091100, Glyma.18G047400, Glyma.10G261600, Glyma.05G110500, Glyma.15G258000, Glyma.20G039600, Glyma.07G256800,
Glyma.09G094800, Glyma.11G222600, Glyma.04G120400, Glyma.07G072800, Glyma.14G023700, Glyma.19G067200, Glyma.15G211000, Glyma.03G222900, Glyma.11G255100, Glyma.14G054500, Glyma.02G310700, Glyma.04G054600, Glyma.13G002400, Glyma.09G194600, Glyma.13G068400, Glyma.14G121800, Glyma.04G085500, Glyma.14G034200, Glyma.07G092400, Glyma.17G079300, Glyma.15G209900, Glyma.08G058800, Glyma.10G136800, Glyma.17G046500, Glyma.15G255500,
Glyma.10G280300, Glyma.09G142300, Glyma.17G192200, Glyma.15G023600, Glyma.11G210800, Glyma.15G046200, Glyma.08G317300, Glyma.06G068200, Glyma.03G231400, Glyma.07G144900, Glyma.14G102600, Glyma.13G318800, Glyma.08G238900, Glyma.18G164600, Glyma.02G223400, Glyma.17G184000, Glyma.01G127800, Glyma.15G148900, Glyma.07G231700, Glyma.13G253000, Glyma.09G081900, Glyma.18G202100, Glyma.14G032100, Glyma.16G018400, Glyma.02G013800,
Glyma.14G169900, Glyma.10G167700, Glyma.08G069300, Glyma.10G143600, Glyma.16G152900, Glyma.01G058400, Glyma.12G230300, Glyma.12G219300, Glyma.04G022800, Glyma.08G105700, Glyma.01G005000, Glyma.04G184400, Glyma.09G109500, Glyma.04G166000, Glyma.07G035300, Glyma.06G030200, Glyma.06G127900, Glyma.10G080800, Glyma.09G041500, Glyma.10G286100, Glyma.08G335400, Glyma.18G198200, Glyma.19G103700, Glyma.02G215300, Glyma.08G301600,
Glyma.10G036900, Glyma.06G206600, Glyma.02G073700, Glyma.11G201900, Glyma.12G109400, Glyma.01G018400, Glyma.18G276200, Glyma.04G158600, Glyma.12G214800, Glyma.16G035100, Glyma.08G199200, Glyma.19G153200, Glyma.20G158100, Glyma.11G034400, Glyma.14G135600, Glyma.13G368800, Glyma.06G248100, Glyma.03G097000, Glyma.09G075000, Glyma.10G068600, Glyma.14G003300, Glyma.08G287200, Glyma.13G246700, Glyma.10G002100, Glyma.10G269700,
Glyma.08G233800, Glyma.13G236600, Glyma.08G156400, Glyma.14G159700, Glyma.13G064600, Glyma.04G187900, Glyma.20G162000, Glyma.05G187400, Glyma.02G265000, Glyma.03G037400, Glyma.05G116600, Glyma.17G077600, Glyma.07G090100, Glyma.01G156700, Glyma.09G103000, Glyma.02G198900, Glyma.05G085900, Glyma.12G238600, Glyma.01G089500, Glyma.12G003500, Glyma.15G101200, Glyma.18G031400, Glyma.13G233200, Glyma.20G206600, Glyma.12G114500,
Glyma.06G054900, Glyma.09G084000, Glyma.07G191900, Glyma.06G305900, Glyma.07G217400, Glyma.09G046600, Glyma.04G206600, Glyma.11G154900, Glyma.19G103000, Glyma.15G241800, Glyma.08G337600, Glyma.17G246100, Glyma.06G196300, Glyma.12G153900, Glyma.14G118500, Glyma.17G156600, Glyma.10G069700, Glyma.08G322100, Glyma.03G020700, Glyma.10G211600, Glyma.05G174100, Glyma.01G140400, Glyma.16G025200, Glyma.06G057800, Glyma.09G096700,
Glyma.14G129500, Glyma.10G165300, Glyma.06G027700, Glyma.02G291000, Glyma.11G139500, Glyma.11G012600, Glyma.11G229200, Glyma.11G050200, Glyma.06G107100, Glyma.15G000200, Glyma.16G097500, Glyma.19G104200, Glyma.09G184100, Glyma.12G063400, Glyma.06G122900, Glyma.10G237600, Glyma.08G329300, Glyma.09G149500, Glyma.01G018100, Glyma.03G156800, Glyma.15G110700, Glyma.08G102000, Glyma.01G130200, Glyma.10G200500, Glyma.02G069100,
Glyma.17G150300, Glyma.03G227100, Glyma.16G057800, Glyma.12G222500, Glyma.11G244500, Glyma.16G116800, Glyma.14G156200, Glyma.18G117300, Glyma.05G038400, Glyma.08G259200, Glyma.11G056700, Glyma.13G127800, Glyma.12G063700, Glyma.19G002000, Glyma.11G044600, Glyma.20G104800, Glyma.13G052200, Glyma.04G054800, Glyma.01G075600, Glyma.02G164300, Glyma.12G144900, Glyma.08G145600, Glyma.03G028900, Glyma.07G058400, Glyma.11G115000,
Glyma.05G068300, Glyma.11G184600, Glyma.11G203700, Glyma.10G011800, Glyma.01G133400, Glyma.18G250000, Glyma.01G093500, Glyma.03G150600, Glyma.06G261300, Glyma.06G314700, Glyma.04G080100, Glyma.10G242300, Glyma.01G009100, Glyma.12G134700, Glyma.12G093600, Glyma.17G159400, Glyma.03G167000, Glyma.04G123500, Glyma.04G158000, Glyma.19G041200, Glyma.08G136000, Glyma.14G211800, Glyma.13G078900, Glyma.19G103900, Glyma.02G279400,
Glyma.14G170500, Glyma.17G026200, Glyma.09G016700, Glyma.03G154600, Glyma.11G169500, Glyma.19G006700, Glyma.07G163900, Glyma.14G138500, Glyma.10G119200, Glyma.15G002100, Glyma.01G075200, Glyma.07G238300, Glyma.09G177500, Glyma.06G284800, Glyma.08G004600, Glyma.19G036200, Glyma.02G102300, Glyma.19G036900, Glyma.11G010600, Glyma.02G083700, Glyma.13G258600, Glyma.17G167500, Glyma.02G152000, Glyma.17G070400, Glyma.07G029300,
Glyma.05G072600, Glyma.14G223900, Glyma.05G080100, Glyma.18G149000, Glyma.05G036400, Glyma.01G079200, Glyma.01G197100, Glyma.03G229000, Glyma.16G186900, Glyma.01G088500, Glyma.06G189700, Glyma.09G183700, Glyma.09G101300, Glyma.U021700, Glyma.03G238300, Glyma.06G025100, Glyma.05G169500, Glyma.10G229800, Glyma.14G108200, Glyma.03G250100, Glyma.10G297600, Glyma.07G217800, Glyma.14G012200, Glyma.02G104200, Glyma.02G166600,
Glyma.06G089000, Glyma.15G229300, Glyma.06G135700, Glyma.05G176200, Glyma.12G182900, Glyma.02G075600, Glyma.01G038000, Glyma.01G147900, Glyma.15G275000, Glyma.01G009400, Glyma.06G067100, Glyma.17G008400, Glyma.04G107300, Glyma.19G150900, Glyma.06G287900, Glyma.05G196700, Glyma.15G194800, Glyma.11G104100, Glyma.18G152600, Glyma.03G230800, Glyma.20G008800, Glyma.03G141300, Glyma.15G180400, Glyma.13G010400, Glyma.09G009300,
Glyma.12G156500, Glyma.11G200000, Glyma.10G207000, Glyma.08G202700, Glyma.04G211900, Glyma.08G258600, Glyma.18G003100, Glyma.02G019700, Glyma.17G037200, Glyma.07G215200, Glyma.10G164200, Glyma.06G150600, Glyma.13G316800, Glyma.19G099800, Glyma.10G234700, Glyma.07G165900, Glyma.20G165800, Glyma.13G240700, Glyma.13G254400, Glyma.19G073600, Glyma.01G103200, Glyma.15G276800, Glyma.19G122700, Glyma.20G100900, Glyma.18G118300,
Glyma.17G156200, Glyma.07G206900, Glyma.13G284700, Glyma.05G248500, Glyma.13G192700, Glyma.11G017400, Glyma.13G027300, Glyma.10G207100, Glyma.02G063400, Glyma.04G135600, Glyma.15G252700, Glyma.08G199100, Glyma.07G210000, Glyma.18G133000, Glyma.13G162400, Glyma.18G047300, Glyma.20G237100, Glyma.11G214800, Glyma.05G150200, Glyma.13G277300, Glyma.19G007900, Glyma.11G256900, Glyma.19G097000, Glyma.20G200300, Glyma.09G166700,
Glyma.20G079400, Glyma.05G134900, Glyma.17G070100, Glyma.13G327900, Glyma.08G319600, Glyma.02G273600, Glyma.19G134400, Glyma.04G034800, Glyma.18G175200, Glyma.10G287500, Glyma.09G269900, Glyma.12G025900, Glyma.10G128200, Glyma.12G027800, Glyma.10G079400, Glyma.02G233600, Glyma.10G166200, Glyma.01G097300, Glyma.10G092900, Glyma.20G190200, Glyma.20G151800, Glyma.15G077000, Glyma.17G055900, Glyma.09G080900, Glyma.17G151300,
Glyma.18G163900, Glyma.04G213100, Glyma.13G282000, Glyma.13G180100, Glyma.06G086100, Glyma.03G034500, Glyma.02G206100, Glyma.07G105900, Glyma.19G110900, Glyma.08G317600, Glyma.08G009900, Glyma.12G000800, Glyma.16G027200, Glyma.13G047400, Glyma.18G190000, Glyma.18G214200, Glyma.02G155400, Glyma.16G007200, Glyma.10G081500, Glyma.15G163800, Glyma.05G197200, Glyma.17G083100, Glyma.05G100300, Glyma.11G045900, Glyma.08G341600,
Glyma.20G163500, Glyma.08G062100, Glyma.08G301400, Glyma.03G149100, Glyma.05G000400, Glyma.11G165000, Glyma.13G099600, Glyma.09G104100, Glyma.15G164000, Glyma.08G034300, Glyma.17G244100, Glyma.18G038500, Glyma.14G009200, Glyma.08G025200, Glyma.12G047300, Glyma.08G291400, Glyma.06G198100, Glyma.17G120800, Glyma.08G286600, Glyma.17G240700, Glyma.06G293500, Glyma.19G071500, Glyma.17G207200, Glyma.08G089700, Glyma.15G024800,
Glyma.17G182600, Glyma.14G145200, Glyma.15G003100, Glyma.08G017700, Glyma.18G111600, Glyma.07G227300, Glyma.16G020200, Glyma.18G201500, Glyma.04G217400, Glyma.04G065500, Glyma.14G025000, Glyma.17G091300, Glyma.09G083600, Glyma.17G065400, Glyma.20G190100, Glyma.20G014100, Glyma.01G154300, Glyma.17G135800, Glyma.09G139500, Glyma.20G219400, Glyma.20G072800, Glyma.11G128300, Glyma.03G247700, Glyma.07G095400, Glyma.20G200800,
Glyma.13G209900, Glyma.11G105400, Glyma.03G034600, Glyma.11G184400, Glyma.02G013900, Glyma.06G131200, Glyma.13G113300, Glyma.07G025500, Glyma.05G007400, Glyma.08G219700, Glyma.01G150100, Glyma.09G231400, Glyma.02G000100, Glyma.18G096400, Glyma.09G279500, Glyma.17G021300, Glyma.08G040600, Glyma.11G171000, Glyma.12G089600, Glyma.11G158400, Glyma.07G213600, Glyma.14G144500, Glyma.18G186900, Glyma.01G008500, Glyma.11G164800,
Glyma.11G203400, Glyma.12G117500, Glyma.07G139400, Glyma.14G223800, Glyma.15G012000, Glyma.02G159500, Glyma.11G182200, Glyma.20G140400, Glyma.07G022200, Glyma.19G071300, Glyma.11G229700, Glyma.07G138700, Glyma.17G107900, Glyma.05G190100, Glyma.03G004700, Glyma.09G048000, Glyma.02G160300, Glyma.09G097700, Glyma.10G216400, Glyma.07G041300, Glyma.04G143000, Glyma.05G077800, Glyma.10G059800, Glyma.08G275400, Glyma.02G133400,
Glyma.13G298000, Glyma.02G120900, Glyma.08G238800, Glyma.15G211100, Glyma.11G224800, Glyma.06G050800, Glyma.02G168300, Glyma.14G067700, Glyma.12G141800, Glyma.07G211600, Glyma.14G108000, Glyma.18G103200, Glyma.10G225100, Glyma.19G108300, Glyma.09G009200, Glyma.17G035200, Glyma.18G069700, Glyma.05G149400, Glyma.20G032800, Glyma.12G144700, Glyma.13G241700, Glyma.10G133400, Glyma.07G217500, Glyma.02G125300, Glyma.05G031700,
Glyma.18G190400, Glyma.08G205700, Glyma.06G318000, Glyma.16G017700, Glyma.05G195800, Glyma.16G050300, Glyma.13G088900, Glyma.04G097600, Glyma.15G080300, Glyma.05G122500, Glyma.20G083500, Glyma.03G258200, Glyma.13G201300, Glyma.16G080300, Glyma.20G146000, Glyma.09G121900, Glyma.11G075700, Glyma.01G106000, Glyma.10G090400, Glyma.08G255600, Glyma.14G144600, Glyma.18G165100, Glyma.08G244400, Glyma.08G001600, Glyma.03G055200,
Glyma.07G058200, Glyma.02G103800, Glyma.11G045600, Glyma.01G052300, Glyma.15G041000, Glyma.05G015500, Glyma.04G202000, Glyma.01G018600, Glyma.17G059300, Glyma.20G076400, Glyma.12G027900, Glyma.18G062600, Glyma.05G046800, Glyma.17G083200, Glyma.17G215100, Glyma.04G132000, Glyma.02G205700, Glyma.15G057700, Glyma.09G156400, Glyma.14G080600, Glyma.12G159600, Glyma.15G244700, Glyma.13G218700, Glyma.12G139600, Glyma.17G162500,
Glyma.11G044500, Glyma.20G055900, Glyma.13G281600, Glyma.11G007300, Glyma.07G264000, Glyma.05G081200, Glyma.13G175900, Glyma.13G038700, Glyma.10G020400, Glyma.07G037400, Glyma.03G128800, Glyma.01G180400, Glyma.02G035600, Glyma.08G213600, Glyma.16G001000, Glyma.06G252400, Glyma.05G069800, Glyma.08G215900, Glyma.18G198100, Glyma.18G210200, Glyma.17G198900, Glyma.05G121100, Glyma.06G285600, Glyma.03G055600, Glyma.05G157600,
Glyma.06G265500, Glyma.08G171200, Glyma.15G225100, Glyma.12G098700, Glyma.01G211700, Glyma.18G058000, Glyma.19G040400, Glyma.16G067600, Glyma.02G071700, Glyma.16G041300, Glyma.03G156500, Glyma.10G124500, Glyma.09G018500, Glyma.20G088200, Glyma.08G131300, Glyma.20G160000, Glyma.09G167300, Glyma.18G098200, Glyma.05G009700, Glyma.01G021600, Glyma.20G122100, Glyma.11G149700, Glyma.08G139300, Glyma.06G309300, Glyma.17G194900,
Glyma.04G091600, Glyma.15G228700, Glyma.20G089700, Glyma.07G126800, Glyma.16G207100, Glyma.20G097300, Glyma.18G240200, Glyma.07G174900, Glyma.04G137400, Glyma.03G103800, Glyma.04G066400, Glyma.06G105700, Glyma.08G187400, Glyma.11G133000, Glyma.06G204700, Glyma.06G309800, Glyma.11G105100, Glyma.09G284300, Glyma.20G210000, Glyma.09G245300, Glyma.06G026900, Glyma.19G018000, Glyma.05G086100, Glyma.13G163500, Glyma.04G114900,
Glyma.04G125000, Glyma.04G062800, Glyma.20G101400, Glyma.05G149100, Glyma.20G203200, Glyma.02G172000, Glyma.19G008900, Glyma.16G215800, Glyma.09G080500, Glyma.13G051300, Glyma.03G083000, Glyma.13G331800, Glyma.18G236400

Targets with a motif in a conserved element (1379):
Glyma.14G222100, Glyma.15G011100, Glyma.02G037000, Glyma.02G049700, Glyma.03G161700, Glyma.14G096400, Glyma.14G190500, Glyma.12G099800, Glyma.05G026600, Glyma.02G244600, Glyma.16G144700, Glyma.09G169600, Glyma.03G057200, Glyma.10G027000, Glyma.11G054200, Glyma.03G064200, Glyma.08G051000, Glyma.09G034400, Glyma.07G058100, Glyma.09G110100, Glyma.20G203600, Glyma.06G127800, Glyma.11G170300, Glyma.01G086200, Glyma.06G144300,
Glyma.17G212900, Glyma.10G177200, Glyma.14G216200, Glyma.10G295900, Glyma.19G127800, Glyma.11G064900, Glyma.03G188800, Glyma.07G067600, Glyma.17G090900, Glyma.18G124800, Glyma.02G072000, Glyma.07G135700, Glyma.04G091900, Glyma.07G005200, Glyma.03G062400, Glyma.10G275200, Glyma.11G066900, Glyma.13G311000, Glyma.09G225500, Glyma.19G247400, Glyma.18G205400, Glyma.14G106200, Glyma.02G094400, Glyma.13G110900, Glyma.20G045900,
Glyma.02G212300, Glyma.08G268600, Glyma.20G029600, Glyma.08G107900, Glyma.01G079900, Glyma.14G164200, Glyma.13G118200, Glyma.01G035000, Glyma.15G115800, Glyma.11G212900, Glyma.18G133200, Glyma.13G147300, Glyma.07G128400, Glyma.10G009200, Glyma.13G177000, Glyma.10G261400, Glyma.17G262300, Glyma.02G031000, Glyma.11G106900, Glyma.03G142500, Glyma.13G112900, Glyma.15G208000, Glyma.01G058300, Glyma.09G204200, Glyma.01G194800,
Glyma.15G190500, Glyma.12G023300, Glyma.03G231700, Glyma.13G126500, Glyma.12G220100, Glyma.18G029200, Glyma.04G033300, Glyma.15G246400, Glyma.03G005900, Glyma.03G249500, Glyma.11G248500, Glyma.03G019700, Glyma.09G039600, Glyma.01G190300, Glyma.08G294800, Glyma.U002100, Glyma.15G014800, Glyma.07G041500, Glyma.04G043400, Glyma.16G155000, Glyma.05G006300, Glyma.10G009800, Glyma.10G242900, Glyma.11G203100, Glyma.11G011000,
Glyma.07G237600, Glyma.11G225100, Glyma.09G044800, Glyma.09G067000, Glyma.06G150900, Glyma.12G151300, Glyma.12G171000, Glyma.03G195900, Glyma.03G134500, Glyma.14G057400, Glyma.19G206800, Glyma.03G245000, Glyma.17G074200, Glyma.08G009400, Glyma.20G006600, Glyma.02G056800, Glyma.18G097400, Glyma.11G062800, Glyma.10G055300, Glyma.13G060800, Glyma.02G093200, Glyma.04G029300, Glyma.09G231700, Glyma.14G175900, Glyma.16G134400,
Glyma.15G071800, Glyma.02G068500, Glyma.03G063100, Glyma.09G242700, Glyma.07G246700, Glyma.06G269100, Glyma.17G198200, Glyma.08G152400, Glyma.06G249900, Glyma.12G025100, Glyma.10G240200, Glyma.16G093100, Glyma.19G046600, Glyma.10G020500, Glyma.13G169400, Glyma.07G172600, Glyma.07G107100, Glyma.14G039000, Glyma.12G084200, Glyma.07G099100, Glyma.20G084300, Glyma.07G161700, Glyma.19G112300, Glyma.09G046300, Glyma.20G225700,
Glyma.08G191800, Glyma.07G172100, Glyma.15G179300, Glyma.07G070000, Glyma.16G114100, Glyma.16G097100, Glyma.10G288500, Glyma.08G049500, Glyma.19G160400, Glyma.08G202100, Glyma.07G092500, Glyma.15G165400, Glyma.01G082400, Glyma.03G061900, Glyma.15G169100, Glyma.11G250400, Glyma.08G263800, Glyma.09G234400, Glyma.08G259500, Glyma.07G117100, Glyma.03G245900, Glyma.13G022700, Glyma.18G014700, Glyma.19G257200, Glyma.07G117700,
Glyma.16G208700, Glyma.03G148500, Glyma.11G086400, Glyma.15G144500, Glyma.03G061700, Glyma.20G171400, Glyma.14G213200, Glyma.19G167100, Glyma.07G040000, Glyma.05G202000, Glyma.01G057900, Glyma.16G185300, Glyma.04G053900, Glyma.05G088600, Glyma.01G209300, Glyma.14G132200, Glyma.17G059800, Glyma.07G169200, Glyma.16G185500, Glyma.04G210700, Glyma.02G006400, Glyma.19G143500, Glyma.20G070400, Glyma.08G279500, Glyma.05G016700,
Glyma.02G011300, Glyma.18G001300, Glyma.06G052100, Glyma.06G234400, Glyma.02G115700, Glyma.03G031900, Glyma.04G203700, Glyma.18G183300, Glyma.18G037000, Glyma.11G139000, Glyma.10G011400, Glyma.20G141300, Glyma.05G060600, Glyma.08G235800, Glyma.15G029800, Glyma.20G188000, Glyma.06G025500, Glyma.08G334700, Glyma.10G158000, Glyma.18G127300, Glyma.15G229500, Glyma.09G124100, Glyma.01G201200, Glyma.13G131800, Glyma.09G214500,
Glyma.03G062500, Glyma.12G169900, Glyma.03G051900, Glyma.17G179000, Glyma.06G283600, Glyma.20G230100, Glyma.03G118200, Glyma.20G054300, Glyma.15G005500, Glyma.07G038200, Glyma.03G001700, Glyma.07G165600, Glyma.03G119000, Glyma.18G198500, Glyma.01G195400, Glyma.14G106900, Glyma.19G146300, Glyma.15G059300, Glyma.11G073800, Glyma.13G285000, Glyma.04G206800, Glyma.10G248100, Glyma.10G106300, Glyma.11G064500, Glyma.09G283000,
Glyma.02G225100, Glyma.13G131300, Glyma.11G073900, Glyma.14G076700, Glyma.02G184000, Glyma.14G180100, Glyma.15G087100, Glyma.11G253900, Glyma.11G188100, Glyma.06G027500, Glyma.04G236800, Glyma.13G199300, Glyma.09G109200, Glyma.07G120200, Glyma.07G096300, Glyma.05G110200, Glyma.02G087500, Glyma.12G074300, Glyma.02G254900, Glyma.17G255000, Glyma.11G163700, Glyma.06G143200, Glyma.10G219800, Glyma.07G212100, Glyma.02G218900

Regulon: Glyma.06G028300 targets
